Organism: Jeotgalibacillus salarius. Proteins placed by automatic annotation (unreviewed entries).

Sub-pathway: glycine from L-serine
Step 1 of 1: glycine hydroxymethyltransferase (EC 2.1.2.1). Genes: glyA (E2626_01970, A0A4Y8LT23)
  (6R)-5,10-methylene-5,6,7,8-tetrahydrofolate + glycine + H2O = (6S)-5,6,7,8-tetrahydrofolate + L-serine [RHEA:15481]

Pathway: glycine biosynthesis (amino-acid biosynthesis) in Jeotgalibacillus salarius.
